Organism: Medicago truncatula
Source: MapMan bin assignment (PLAZA 5.0)

Genes assigned to this bin (1):
- Medtr4g056300

MapMan bin: Cell cycle organisation > mitosis and meiosis > meiotic recombination > meiotic crossover > RTR Holliday junction dissolution complex > non-catalytic accessory component RMI2
Identifier: 13.3.5.5.3.4
Parent bin: Cell cycle organisation > mitosis and meiosis > meiotic recombination > meiotic crossover > RTR Holliday junction dissolution complex
